One subsystem of EMBL GEMs Microvirga guangxiensis CGMCC 1 7666, a genome-scale metabolic model of Microvirga guangxiensis CGMCC 1 7666: 3 reactions and 2 genes.
The model file names no subsystems; reactions are grouped by the subsystem or pathway that their identifiers have in BiGG, VMH, KEGG or MetaCyc, so a group may be only a fragment of its pathway.

1. Decaprenyl synthase, EC 2.5.1.91
   Farnesyl diphosphate + 7 Isopentenyl diphosphate -> 7 Diphosphate + All trans Decaprenyl diphosphate  (cytosol)
   Genes: WP_091134867.1

2. Undecaprenyl-diphosphate synthase
   Isopentenyl diphosphate + All trans Decaprenyl diphosphate -> Diphosphate + Undecaprenyl diphosphate  (cytosol)
   Genes: WP_091134867.1

3. 2C-methyl-D-erythritol 2,4 cyclodiphosphate dehydratase
   2-C-methyl-D-erythritol 2,4-cyclodiphosphate + H+ -> 1-hydroxy-2-methyl-2-(E)-butenyl 4-diphosphate + H2O  (cytosol)
   Genes: WP_091132091.1

Genes: WP_091134867.1, WP_091132091.1

Subsystem: Polyprenyl Metabolism